Organism: Zostera marina
Source: MapMan bin assignment (PLAZA 5.0)

Genes assigned to this bin (1):
- Zosma03g21250

MapMan bin: Cell cycle organisation > mitosis and meiosis > meiotic recombination > meiotic exit > meiotic exit regulator (MS5/TDM1)
Identifier: 13.3.5.6.1
Parent bin: Cell cycle organisation > mitosis and meiosis > meiotic recombination > meiotic exit
